MapMan bin: Lipid metabolism > glycerolipid biosynthesis > diacylglycerol
Species: Acer truncatum
Database: MapMan bin assignment (PLAZA 5.0)
Identifier: 5.2.2
Parent bin: Lipid metabolism > glycerolipid biosynthesis
Child terms with annotated genes: Lipid metabolism > glycerolipid biosynthesis > diacylglycerol > phosphatidate phosphatase (LPP-alpha) (7); Lipid metabolism > glycerolipid biosynthesis > diacylglycerol > phosphatidate phosphatase (LPP-beta) (1); Lipid metabolism > glycerolipid biosynthesis > diacylglycerol > phosphatidate phosphatase (LPP-gamma) (1); Lipid metabolism > glycerolipid biosynthesis > diacylglycerol > phosphatidate phosphatase (LPP-epsilon) (1)

Lipid metabolism > glycerolipid biosynthesis > diacylglycerol > phosphatidate phosphatase (LPP-alpha) (7):
- Atru.chr11.257
- Atru.chr11.262
- Atru.chr11.249
- Atru.chr11.251
- Atru.chr1.1610
- Atru.chr11.255
- Atru.chr11.282

Lipid metabolism > glycerolipid biosynthesis > diacylglycerol > phosphatidate phosphatase (LPP-beta) (1):
Atru.chr9.1343

Lipid metabolism > glycerolipid biosynthesis > diacylglycerol > phosphatidate phosphatase (LPP-gamma) (1):
- Atru.chr5.2634

Lipid metabolism > glycerolipid biosynthesis > diacylglycerol > phosphatidate phosphatase (LPP-epsilon) (1):
Atru.chr3.630
